CTP biosynthesis via de novo pathway in Kordia algicida OT-1

Class: Pyrimidine metabolism. Proteins placed by automatic annotation (unreviewed entries).

Sub-pathway: UDP from UMP (UMPK route)
Step 1 of 1: UMP kinase (EC 2.7.4.22). Genes: pyrH (KAOT1_19252, A9DP10)
  UMP + ATP = UDP + ADP [RHEA:24400]

Sub-pathway: CTP from UDP
Step 2 of 2: CTP synthase (glutamine hydrolyzing) (EC 6.3.4.2). Genes: pyrG (KAOT1_10856, A9E2Q1)
  UTP + L-glutamine + ATP + H2O = CTP + L-glutamate + ADP + phosphate + 2 H(+) [RHEA:26426]
  L-glutamine + H2O = L-glutamate + NH4(+) [RHEA:15889]
  UTP + NH4(+) + ATP = CTP + ADP + phosphate + 2 H(+) [RHEA:16597]
